Nitrate reduction (assimilation) in Celeribacter ethanolicus

Class: Nitrogen metabolism. Proteins placed by automatic annotation (unreviewed entries).

Other members. Genes: CEW89_16425 (A0A291GG76)
